Organism: Saccharolobus solfataricus P2, genome GCF_000007005.1 (Crenarchaeota); 2 of 3 orthologous groups of one pathway present.

- LipA, Lipoate synthase (COG0320; EC 2.8.1.8): SSO_RS15315 (WP_009989967.1, 285 aa)
  [[Fe-S] cluster scaffold protein carrying a second [4Fe-4S](2+) cluster] + N(6)-octanoyl-L-lysyl-[protein] + 2 oxidized [2Fe-2S]-[ferredoxin] + 2 S-adenosyl-L-methionine + 4 H(+) = [[Fe-S] cluster scaffold protein] + N(6)-[(R)-dihydrolipoyl]-L-lysyl-[protein] + 4 Fe(3+) + 2 hydrogen sulfide + 2 5'-deoxyadenosine + 2 L-methionine + 2 reduced [2Fe-2S]-[ferredoxin]
- LplA, Lipoate-protein ligase A (COG0095; EC 6.3.1.20): SSO_RS05510 (WP_009989745.1, 344 aa), SSO_RS15305 (WP_009989964.1, 247 aa), SSO_RS15320 (WP_009989969.1, 262 aa)
  L-lysyl-[lipoyl-carrier protein] + (R)-lipoate + ATP = N(6)-[(R)-lipoyl]-L-lysyl-[lipoyl-carrier protein] + AMP + diphosphate + H(+)
Not found in this genome: LipB (COG0321)

Pathway or system: Lipoate biosynthesis.
